Organism: Pseudescherichia vulneris NBRC 102420. Proteins placed by automatic annotation (unreviewed entries).

Member: pyruvate, water dikinase (EC 2.7.9.2). Genes: ppsA (EV102420_26_00430, A0A090V7E8)
  pyruvate + ATP + H2O = phosphoenolpyruvate + AMP + phosphate + 2 H(+) [RHEA:11364]
Member: glucose-6-phosphate isomerase (EC 5.3.1.9). Genes: pgi (EV102420_04_00420, A0A090V1C5)
  alpha-D-glucose 6-phosphate = beta-D-fructose 6-phosphate [RHEA:11816]
Member: triose-phosphate isomerase (EC 5.3.1.1). Genes: tpiA (EV102420_25_00580, A0A090V572)
  D-glyceraldehyde 3-phosphate = dihydroxyacetone phosphate [RHEA:18585]
Member: phosphoenolpyruvate carboxykinase (ATP) (EC 4.1.1.49). Genes: pckA (EV102420_16_00610, A0A090VVX6)
  oxaloacetate + ATP = phosphoenolpyruvate + ADP + CO2 [RHEA:18617]

Pathway: gluconeogenesis (carbohydrate biosynthesis) in Pseudescherichia vulneris NBRC 102420.
